DTTP biosynthesis in Campylobacter mucosalis CCUG 21559

Class: Pyrimidine metabolism. Proteins placed by automatic annotation (unreviewed entries).

Member: thymidylate synthase (FAD) (EC 2.1.1.148). Genes: thyX (CMUC_0536, A0A6G5QF57)
  dUMP + (6R)-5,10-methylene-5,6,7,8-tetrahydrofolate + NADPH + H(+) = dTMP + (6S)-5,6,7,8-tetrahydrofolate + NADP(+) [RHEA:29043]
